Organism: Diaporthe helianthi. Proteins placed by automatic annotation (unreviewed entries).

Member: sulfate adenylyltransferase (EC 2.7.7.4); adenylyl-sulfate kinase (EC 2.7.1.25). Genes: MET3 (DHEL01_v203109, A0A2P5I7N9)
  sulfate + ATP + H(+) = adenosine 5'-phosphosulfate + diphosphate [RHEA:18133]
  adenosine 5'-phosphosulfate + ATP = 3'-phosphoadenylyl sulfate + ADP + H(+) [RHEA:24152]

Pathway: sulfate assimilation (sulfur metabolism) in Diaporthe helianthi.
